FAD biosynthesis in Nibribacter ruber

Class: Cofactor biosynthesis. Proteins placed by automatic annotation (unreviewed entries).

Sub-pathway: FAD from FMN
Step 1 of 1: FAD synthase (EC 2.7.7.2); riboflavin kinase (EC 2.7.1.26). Genes: GU926_01280 (A0A6P1NSZ5)
  FMN + ATP + H(+) = FAD + diphosphate [RHEA:17237]
  riboflavin + ATP = FMN + ADP + H(+) [RHEA:14357]
